A KEGG organism pathway
Organism: Acinetobacter equi (Prokaryotes > Bacteria > other Gammaproteobacteria > Acinetobacter)
The steps and any description are KEGG's general ones. This genome's genes are matched to them by orthology.
Only part of this genome's gene assignments is listed here.

Genes:
secA (AOY20_06670): preprotein translocase subunit SecA [K03070; EC 7.4.2.8]
secD (AOY20_06405): preprotein translocase subunit SecD [K03072]
secY (AOY20_02255): preprotein translocase subunit SecY [K03076]
AOY20_13640: signal peptidase [K03100; EC 3.4.21.89]
AOY20_04205: lipoprotein signal peptidase [K03101; EC 3.4.23.36]
AOY20_00695: RNA-binding protein [K03106; EC 3.6.5.4]

The pathway described above: Protein export - Acinetobacter equi
KEGG pathway aei03060
Class: Genetic Information Processing > Folding, sorting and degradation

The protein export is the active transport of proteins from the cytoplasm to the exterior of the cell, or to the periplasmic compartment in Gram-negative bacteria. The sec dependent pathway is the general protein export system that transports newly synthesized proteins into or across the cell membrane. The translocation channel is formed from a conserved trimeric membrane protein complex, called the Sec61/SecY complex. The twin-arginine translocation (Tat) pathway is another protein transport system that transports folded proteins in bacteria, archaea, and chloroplasts. Many Tat systems comprise three functionally different membrane proteins, TatA, TatB, and TatC, but TatA and TatE seem to have overlapping functions, with TatA having by far the more important role.
